Vesicle trafficking > post-Golgi trafficking > clathrin coated vesicle (CCV) machinery > AP-3 cargo adaptor complex > large subunit delta (AP3D)
Lotus japonicus, MapMan bin assignment (PLAZA 5.0)

Identifier: 22.3.1.4.1
Parent bin: Vesicle trafficking > post-Golgi trafficking > clathrin coated vesicle (CCV) machinery > AP-3 cargo adaptor complex

Genes assigned to this bin (1):
- Lj6g0007940
